MapMan bin: Solute transport > carrier-mediated transport > APC superfamily > proton:urea symporter (DUR)
Species: Tripterygium wilfordii
Database: MapMan bin assignment (PLAZA 5.0)
Identifier: 24.2.3.7
Parent bin: Solute transport > carrier-mediated transport > APC superfamily

Genes assigned to this bin (1):
- TWI12G0750
